MapMan bin: Protein biosynthesis > ribosome biogenesis > small ribosomal subunit (SSU) > SSU processome > pre-40S ribosomal subunit nuclear assembly > assembly factor (UTP7)
Species: Populus trichocarpa
Database: MapMan bin assignment (PLAZA 5.0)
Identifier: 17.1.3.2.1.10
Parent bin: Protein biosynthesis > ribosome biogenesis > small ribosomal subunit (SSU) > SSU processome > pre-40S ribosomal subunit nuclear assembly

Genes assigned to this bin (2):
- LOC18101332 (probable U3 small nucleolar RNA-associated protein 7)
- LOC7463481 (probable U3 small nucleolar RNA-associated protein 7)
